1,4-dihydroxy-2-naphthoate biosynthesis in Saccharopolyspora shandongensis

Class: Quinol/quinone metabolism. Proteins placed by automatic annotation (unreviewed entries).

Sub-pathway: 1,4-dihydroxy-2-naphthoate from chorismate
Step 2 of 7: 2-succinyl-5-enolpyruvyl-6-hydroxy-3-cyclohexene-1-carboxylic-acid synthase (EC 2.2.1.9). Genes: menD (SAMN05216215_1025124, A0A1H3JDJ6)
  isochorismate + 2-oxoglutarate + H(+) = 5-enolpyruvoyl-6-hydroxy-2-succinyl-cyclohex-3-ene-1-carboxylate + CO2 [RHEA:25593]
Step 4 of 7: o-succinylbenzoate synthase (EC 4.2.1.113). Genes: menC (SAMN05216215_102264, A0A1H3I727)
  (1R,6R)-6-hydroxy-2-succinyl-cyclohexa-2,4-diene-1-carboxylate = 2-succinylbenzoate + H2O [RHEA:10196]
Step 6 of 7: 1,4-dihydroxy-2-naphthoyl-CoA synthase (EC 4.1.3.36). Genes: menB (SAMN05216215_1025123, A0A1H3JDR3)
  2-succinylbenzoyl-CoA + H(+) = 1,4-dihydroxy-2-naphthoyl-CoA + H2O [RHEA:26562]

Not placed at a step:
Other members. Genes: SAMN05216215_100157 (A0A1H2QCJ8)
